Organism: Bifidobacterium goeldii. Proteins placed by automatic annotation (unreviewed entries).

Sub-pathway: D-fructose 6-phosphate from N-acetylneuraminate
Step 5 of 5: glucosamine-6-phosphate deaminase (EC 3.5.99.6). Genes: nagB (D2E25_2021, A0A430FC47), nagB (D2E25_0555, A0A430FN49)
  alpha-D-glucosamine 6-phosphate + H2O = beta-D-fructose 6-phosphate + NH4(+) [RHEA:12172]

Pathway: N-acetylneuraminate degradation (amino-sugar metabolism) in Bifidobacterium goeldii.
